Protein ubiquitination in Diplocarpon coronariae

Class: Protein modification. Proteins placed by automatic annotation (unreviewed entries).

Other members. Genes: B2J93_2457 (A0A218YRY5), B2J93_6854 (A0A218YWS2), B2J93_8725 (A0A218YXJ4), B2J93_781 (A0A218YYJ2), B2J93_3606 (A0A218Z3B4), B2J93_7183 (A0A218Z531), B2J93_7511 (A0A218Z7H7), B2J93_2086 (A0A218Z7W9), B2J93_9297 (A0A218Z840), B2J93_3257 (A0A218Z8W6), B2J93_6977 (A0A218ZA44), B2J93_4434 (A0A218ZAK1), B2J93_8868 (A0A218ZFE5), B2J93_2020 (A0A218ZGU3)
